Nitrate reduction (assimilation) in Shimia marina

Class: Nitrogen metabolism. Proteins placed by automatic annotation (unreviewed entries).

Other members. Genes: nasD (SHM7688_03463, A0A0P1ETZ4)
